EMBL GEMs Flavihumibacter solisilvae 3 3: Folate biosynthesis
Organism: Flavihumibacter solisilvae 3 3
3 reactions and 3 genes.
The model file names no subsystems; reactions are grouped by the subsystem or pathway that their identifiers have in BiGG, VMH, KEGG or MetaCyc, so a group may be only a fragment of its pathway.

1. Dihydroneopterin aldolase
   Dihydroneopterin -> Glycolaldehyde + 2 Amino 4 hydroxy 6 hydroxymethyl 7 8 dihydropteridine  (cytosol)
   Genes: WP_039142794.1

2. Dihydropteroate synthase
   4-Aminobenzoate + 2 Amino 4 hydroxy 6 hydroxymethyl 7 8 dihydropteridine -> Dihydropteroate + H2O  (cytosol)
   Genes: WP_039141374.1

3. PABB, EC 2.6.1.85
   Chorismate + Ammonium -> 4-amino-4-deoxychorismate + H2O  (cytosol)
   Genes: WP_039143530.1